L-Arabinose Degradation I (PW339690)

Organism: Providencia rustigianii DSM 4541
Category: Metabolic
Propagated by homology from PW002103

Summary
L-arabinose enters E. coli unphosphorylated via a low-affinity proton-driven transporter (AraE) or a high-affinity ATP-driven system (AraFGH). Following entry, it is converted to L-ribulose-5-phosphate by an isomerase and kinase. L-ribulose-5-phosphate is then converted by an epimerase to the pentose phosphate pathway intermediate, D-xylulose-5-phosphate. D-xylulose-5-phosphate then enters metabolism pathways to become precursor metabolites, reducing power and metabolic energy.

Reactions among these elements
1.  L-ribulose 5-phosphate => Xylulose 5-phosphate; catalyst: L-ribulose-5-phosphate 4-epimerase

Compounds and other labels in the diagram
Adenosine diphosphate; Adenosine triphosphate; Hydrogen Ion; L-Arabinose; L-Ribulose;  L-ribulose 5-phosphate; Phosphate; Protein; Xylulose 5-phosphate